EMBL GEMs Xiangella phaseoli CGMCC 4 7038: Glutamate metabolism
Organism: Xiangella phaseoli CGMCC 4 7038
4 reactions and 6 genes.
The model file names no subsystems; reactions are grouped by the subsystem or pathway that their identifiers have in BiGG, VMH, KEGG or MetaCyc, so a group may be only a fragment of its pathway.

reaction | equation | compartment | EC | gene rule | PMID
GLUN: Glutaminase | L-Glutamine + H2O -> L-Glutamate + Ammonium | cytosol | 6.3.5.5 | WP_092375697.1 or WP_092383666.1 | -
GLUDxi: Glutamate dehydrogenase  NAD | L-Glutamate + H2O + NAD+ -> 2-Oxoglutarate + H+ + NADH + Ammonium | cytosol | 1.4.1.4 | WP_092377797.1 | -
GLUDy: Glutamate dehydrogenase (NADP) | L-Glutamate + H2O + NADP+ <-> 2-Oxoglutarate + H+ + NADPH + Ammonium | cytosol | 1.4.1.4 | WP_092380386.1 | -
GLUSy: Glutamate synthase (NADPH) | 2-Oxoglutarate + L-Glutamine + H+ + NADPH -> 2 L-Glutamate + NADP+ | cytosol | 1.4.1.13 | WP_092382587.1 and WP_092382588.1 | -

Genes: WP_092377797.1, WP_092380386.1, WP_092375697.1, WP_092383666.1, WP_092382587.1, WP_092382588.1